MapMan bin: Solute transport > carrier-mediated transport > DMT superfamily > NST-TPT group > nucleotide sugar transporter (URGT/UXT)
Species: Coffea canephora
Database: MapMan bin assignment (PLAZA 5.0)
Identifier: 24.2.1.1.3
Parent bin: Solute transport > carrier-mediated transport > DMT superfamily > NST-TPT group

Genes assigned to this bin (7):
- Cc01_g10980
- Cc01_g15260
- Cc02_g05450
- Cc07_g16590
- Cc10_g00040
- Cc10_g15210
- Cc10_g15240
